MapMan bin: Lipid metabolism > phytosterol biosynthesis > plant sterol pathway > delta7-sterol C-5 desaturase
Species: Populus trichocarpa
Database: MapMan bin assignment (PLAZA 5.0)
Identifier: 5.5.1.5
Parent bin: Lipid metabolism > phytosterol biosynthesis > plant sterol pathway

Genes assigned to this bin (2):
- LOC18099473 (delta(7)-sterol-C5(6)-desaturase 1)
- LOC7456835 (delta(7)-sterol-C5(6)-desaturase 1)
